Folate biosynthesis - Paracoccus marcusii
KEGG pathway pmau00790
Organism: Paracoccus marcusii (Prokaryotes > Bacteria > Alphaproteobacteria > Paracoccus)
Derived from the reference map by orthology, which does not show that the pathway is active here.
Class: Metabolism > Metabolism of cofactors and vitamins

## PreQ1 biosynthesis, GTP => 7-Aminomethyl-7-deazaguanine (module M00988, complete in this genome)
1) GTP => Formamidopyrimidine nucleoside triphosphate. GTP + H2O <=> Formamidopyrimidine nucleoside triphosphate (R00428, EC 3.5.4.16). Catalysed by GTP cyclohydrolase IB: folE2 (CP157_00561).
2) Formamidopyrimidine nucleoside triphosphate => 2,5-Diaminopyrimidine nucleoside triphosphate. Formamidopyrimidine nucleoside triphosphate + H2O <=> 2,5-Diaminopyrimidine nucleoside triphosphate + Formate (R05046, EC 3.5.4.16). Catalysed by GTP cyclohydrolase IB: folE2.
3) 2,5-Diaminopyrimidine nucleoside triphosphate <=> 2,5-Diamino-6-(5'-triphosphoryl-3',4'-trihydroxy-2'-oxopentyl)-amino-4-oxopyrimidine (R05048, EC 3.5.4.16). Catalysed by GTP cyclohydrolase IB: folE2.
4) 2,5-Diamino-6-(5'-triphosphoryl-3',4'-trihydroxy-2'-oxopentyl)-amino-4-oxopyrimidine => 7,8-Dihydroneopterin 3'-triphosphate. 7,8-Dihydroneopterin 3'-triphosphate + H2O <=> 2,5-Diamino-6-(5'-triphosphoryl-3',4'-trihydroxy-2'-oxopentyl)-amino-4-oxopyrimidine (R04639, EC 3.5.4.16). Catalysed by GTP cyclohydrolase IB: folE2.
5) 7,8-Dihydroneopterin 3'-triphosphate => 6-Carboxy-5,6,7,8-tetrahydropterin. 7,8-Dihydroneopterin 3'-triphosphate + H2O <=> 6-Carboxy-5,6,7,8-tetrahydropterin + Acetaldehyde + Triphosphate (R09959, EC 4.1.2.50). Catalysed by 6-pyruvoyltetrahydropterin/6-carboxytetrahydropterin synthase: queD (CP157_02557).
6) 6-Carboxy-5,6,7,8-tetrahydropterin => 7-Carboxy-7-carbaguanine. 6-Carboxy-5,6,7,8-tetrahydropterin <=> 7-Carboxy-7-carbaguanine + Ammonia (R10002, EC 4.3.99.3). Catalysed by 7-carboxy-7-deazaguanine synthase: queE (CP157_02556).
7) 7-Carboxy-7-carbaguanine => 7-Cyano-7-carbaguanine. 2 ATP + Ammonia + 7-Carboxy-7-carbaguanine <=> 2 AMP + 2 Diphosphate + 7-Cyano-7-carbaguanine (R09978, EC 6.3.4.20). Catalysed by 7-cyano-7-deazaguanine synthase: queC (CP157_02558).
8) 7-Cyano-7-carbaguanine => 7-Aminomethyl-7-carbaguanine. 7-Aminomethyl-7-carbaguanine + 2 NADP+ <=> 7-Cyano-7-carbaguanine + 2 NADPH + 2 H+ (R07605, EC 1.7.1.13). Catalysed by 7-cyano-7-deazaguanine reductase: queF (CP157_00512).

## Molybdenum cofactor biosynthesis, GTP => molybdenum cofactor (module M00880, complete in this genome)
1) GTP => (8S)-3',8-Cyclo-7,8-dihydroguanosine 5'-triphosphate. GTP + S-Adenosyl-L-methionine + Reduced acceptor <=> (8S)-3',8-Cyclo-7,8-dihydroguanosine 5'-triphosphate + 5'-Deoxyadenosine + L-Methionine + Acceptor (R09394, EC 4.1.99.22). Catalysed by GTP 3',8-cyclase: moaA (CP157_01770).
2) (8S)-3',8-Cyclo-7,8-dihydroguanosine 5'-triphosphate => Precursor Z. (8S)-3',8-Cyclo-7,8-dihydroguanosine 5'-triphosphate + H2O <=> Precursor Z + Diphosphate (R11372, EC 4.6.1.17). Catalysed by cyclic pyranopterin monophosphate synthase: moaC (CP157_01754).
3) Precursor Z => Molybdopterin. Precursor Z + 2 Thiocarboxy-[sulfur-carrier protein] <=> Molybdopterin + 2 Sulfur-carrier protein (R09395, EC 2.8.1.12). Catalysed by molybdopterin synthase catalytic subunit: moaE (CP157_02639).
4) Molybdopterin => Adenylated molybdopterin. ATP + Molybdopterin <=> Diphosphate + Adenylated molybdopterin (R09726, EC 2.7.7.75). Catalysed by molybdopterin adenylyltransferase: mog (CP157_02685).
5) Adenylated molybdopterin => Molybdoenzyme molybdenum cofactor. Adenylated molybdopterin + Molybdate <=> Molybdoenzyme molybdenum cofactor + AMP + H2O (R09735, EC 2.10.1.1). Catalysed by molybdopterin molybdotransferase: moeA (CP157_01755).

## Tetrahydrofolate biosynthesis, GTP => THF (module M00126, partly present)
1) GTP => Formamidopyrimidine nucleoside triphosphate. Reaction R00428 (folE2), as in step 1 of module M00988.
2) Formamidopyrimidine nucleoside triphosphate => 2,5-Diaminopyrimidine nucleoside triphosphate. Reaction R05046 (folE2), as in step 2 of module M00988.
3) 2,5-Diaminopyrimidine nucleoside triphosphate => 2,5-Diamino-6-(5'-triphosphoryl-3',4'-trihydroxy-2'-oxopentyl)-amino-4-oxopyrimidine. Reaction R05048 (folE2), as in step 3 of module M00988.
4) 2,5-Diamino-6-(5'-triphosphoryl-3',4'-trihydroxy-2'-oxopentyl)-amino-4-oxopyrimidine => 7,8-Dihydroneopterin 3'-triphosphate. Reaction R04639 (folE2), as in step 4 of module M00988.
5) 7,8-Dihydroneopterin 3'-triphosphate => Dihydroneopterin phosphate. Reaction R04638. No gene is listed for this step.
6) Dihydroneopterin phosphate => 7,8-Dihydroneopterin. Reaction R04621. No gene is listed for this step.
7) 7,8-Dihydroneopterin => 6-(Hydroxymethyl)-7,8-dihydropterin. 7,8-Dihydroneopterin <=> Glycolaldehyde + 6-(Hydroxymethyl)-7,8-dihydropterin (R03504, EC 4.1.2.25). Catalysed by 7,8-dihydroneopterin aldolase/epimerase/oxygenase: CP157_01508.
8) 6-(Hydroxymethyl)-7,8-dihydropterin => 6-Hydroxymethyl-7,8-dihydropterin diphosphate. ATP + 6-(Hydroxymethyl)-7,8-dihydropterin <=> AMP + 6-Hydroxymethyl-7,8-dihydropterin diphosphate (R03503, EC 2.7.6.3). Catalysed by 2-amino-4-hydroxy-6-hydroxymethyldihydropteridine diphosphokinase: folK (CP157_02503).
9) From the product of step 7: 6-(Hydroxymethyl)-7,8-dihydropterin => Dihydropteroate. 6-(Hydroxymethyl)-7,8-dihydropterin + 4-Aminobenzoate <=> Dihydropteroate + H2O (R03066, EC 2.5.1.15). Catalysed by dihydropteroate synthase: folP (CP157_01507).
10) From the product of step 8: 6-Hydroxymethyl-7,8-dihydropterin diphosphate => Dihydropteroate. 6-Hydroxymethyl-7,8-dihydropterin diphosphate + 4-Aminobenzoate <=> Diphosphate + Dihydropteroate (R03067, EC 2.5.1.15). Catalysed by dihydropteroate synthase: folP.
11) Dihydropteroate => Dihydrofolate. ATP + Dihydropteroate + L-Glutamate <=> ADP + Orthophosphate + Dihydrofolate (R02237, EC 6.3.2.12, 6.3.2.17). Catalysed by dihydrofolate synthase / folylpolyglutamate synthase: folC (CP157_00394).
12) Dihydrofolate <=> Tetrahydrofolate. Reaction R00936 or R00939. No gene is listed for this step.

## Further reactions
  GTP => 2,5-Diamino-6-(5-phospho-D-ribosylamino)pyrimidin-4(3H)-one. GTP + 4 H2O <=> Formate + 2,5-Diamino-6-(5-phospho-D-ribosylamino)pyrimidin-4(3H)-one + 2 Orthophosphate (R00425, EC 3.5.4.25). Catalysed by GTP cyclohydrolase II: ribA_1 (CP157_00249), ribA_2 (CP157_01063); 3,4-dihydroxy 2-butanone 4-phosphate synthase / GTP cyclohydrolase II: ribBA (CP157_02257).
  7,8-Dihydroneopterin 3'-triphosphate => 6-Pyruvoyltetrahydropterin. 7,8-Dihydroneopterin 3'-triphosphate <=> 6-Pyruvoyltetrahydropterin + Triphosphate (R04286, EC 4.2.3.12). Catalysed by 6-pyruvoyltetrahydropterin/6-carboxytetrahydropterin synthase: queD.
  7,8-Dihydroneopterin => 7,8-Dihydroxanthopterin. 7,8-Dihydroneopterin + Oxygen <=> 7,8-Dihydroxanthopterin + Formate + Glycolaldehyde (R11037, EC 1.13.11.81). Catalysed by 7,8-dihydroneopterin aldolase/epimerase/oxygenase: CP157_01508.
  7,8-Dihydroneopterin <=> 7,8-Dihydromonapterin (R11073, EC 5.1.99.8). Catalysed by 7,8-dihydroneopterin aldolase/epimerase/oxygenase: CP157_01508.
  Tetrahydrofolate <=> THF-L-glutamate. ATP + Tetrahydrofolate + L-Glutamate <=> ADP + Orthophosphate + THF-L-glutamate (R00942, EC 6.3.2.17). Catalysed by dihydrofolate synthase / folylpolyglutamate synthase: folC.
  Tetrahydrobiopterin => 4a-Hydroxytetrahydrobiopterin. L-Phenylalanine + Tetrahydrobiopterin + Oxygen <=> L-Tyrosine + 4a-Hydroxytetrahydrobiopterin (R07211, EC 1.14.16.1). Catalysed by phenylalanine-4-hydroxylase: phhA (CP157_00398).
  Molybdoenzyme molybdenum cofactor => Guanylyl molybdenum cofactor. Molybdoenzyme molybdenum cofactor + GTP <=> Guanylyl molybdenum cofactor + Diphosphate (R11581, EC 2.7.7.77). Catalysed by molybdenum cofactor guanylyltransferase: mobA_1 (CP157_00335).
  Molybdoenzyme molybdenum cofactor => Cytidylyl molybdenum cofactor. Molybdoenzyme molybdenum cofactor + CTP <=> Cytidylyl molybdenum cofactor + Diphosphate (R11582, EC 2.7.7.76). Catalysed by molybdenum cofactor cytidylyltransferase: pucB (CP157_01859).
  Chorismate => 4-Amino-4-deoxychorismate. Chorismate + L-Glutamine <=> 4-Amino-4-deoxychorismate + L-Glutamate (R01716, EC 2.6.1.85). Catalysed by para-aminobenzoate synthetase component I: pabB (CP157_00750).
  4-Amino-4-deoxychorismate => 4-Aminobenzoate. 4-Amino-4-deoxychorismate <=> 4-Aminobenzoate + Pyruvate (R05553, EC 4.1.3.38). Catalysed by 4-amino-4-deoxychorismate lyase: ilvE_2 (CP157_00751).
  THF-polyglutamate <=> THF-polyglutamate. ATP + THF-polyglutamate(n) + L-Glutamate <=> ADP + Orthophosphate + THF-polyglutamate(n+1) (R04241, EC 6.3.2.17). Catalysed by dihydrofolate synthase / folylpolyglutamate synthase: folC.

## Modules complete in this genome
  Molybdenum cofactor biosynthesis, GTP => molybdenum cofactor (M00880)
  PreQ1 biosynthesis, GTP => 7-Aminomethyl-7-deazaguanine (M00988)
